L-arginine degradation via ADI pathway in Cedecea lapagei

Class: Amino-acid degradation. Proteins placed by automatic annotation (unreviewed entries).

Sub-pathway: carbamoyl phosphate from L-arginine
Step 1 of 2: arginine deiminase (EC 3.5.3.6). Genes: arcA_1 (NCTC11466_00404, A0A3S4J948)
  L-arginine + H2O = L-citrulline + NH4(+) [RHEA:19597]
